Biosynthesis of vancomycin group antibiotics - Rhodoferax sp. WC2427
KEGG pathway rhof01055
Organism: Rhodoferax sp. WC2427 (Prokaryotes > Bacteria > Betaproteobacteria > Rhodoferax)
The steps and any description are KEGG's general ones. This genome's genes are matched to them by orthology.
Class: Metabolism > Metabolism of terpenoids and polyketides

Reactions
dTDP-glucose => dTDP-4-oxo-6-deoxy-D-glucose. dTDP-glucose <=> dTDP-4-oxo-6-deoxy-D-glucose + H2O (R06513, EC 4.2.1.46). Catalysed by dTDP-glucose 4,6-dehydratase: rfbB (AB3G31_18500).
(S)-4-Hydroxymandelate => 4-Hydroxyphenylglyoxylate. (S)-4-Hydroxymandelate + Oxygen <=> 4-Hydroxyphenylglyoxylate + Hydrogen peroxide (R06633, EC 1.1.3.46). Catalysed by 4-hydroxymandelate oxidase: AB3G31_04140.
